Organism: Calamus simplicifolius
Source: MapMan bin assignment (PLAZA 5.0)

E1 subcomplex (1):
CALSI_Maker00021712

Dihydrolipoamide acetyltransferase component E2 (2):
CALSI_Maker00005950 CALSI_Maker00012895

Dihydrolipoamide component E3 (1):
CALSI_Maker00004262

MapMan bin: Lipid metabolism > fatty acid biosynthesis > acetyl-CoA generation > plastidial pyruvate dehydrogenase complex
Identifier: 5.1.2.2
Parent bin: Lipid metabolism > fatty acid biosynthesis > acetyl-CoA generation
Child terms with annotated genes: Lipid metabolism > fatty acid biosynthesis > acetyl-CoA generation > plastidial pyruvate dehydrogenase complex > E1 pyruvate dehydrogenase subcomplex (1); Lipid metabolism > fatty acid biosynthesis > acetyl-CoA generation > plastidial pyruvate dehydrogenase complex > dihydrolipoamide acetyltransferase component E2 (2); Lipid metabolism > fatty acid biosynthesis > acetyl-CoA generation > plastidial pyruvate dehydrogenase complex > dihydrolipoamide dehydrogenase component E3 (1)
